# RNA processing > pre-mRNA splicing > U6-associated LSm accessory ribonucleoprotein complex > component LSm2

Organism: Actinidia chinensis
Source: MapMan bin assignment (PLAZA 5.0)

Genes assigned to this bin (2):
- Actinidia24317
- Actinidia24875

Identifier: 16.2.3.2
Parent bin: RNA processing > pre-mRNA splicing > U6-associated LSm accessory ribonucleoprotein complex
